Trehalose biosynthesis in Spirosoma oryzae

Class: Glycan biosynthesis. Proteins placed by automatic annotation (unreviewed entries).

Other members. Genes: CLV58_11773 (A0A2T0SM26)
